Pathway: Ribosome - Sanguibacter keddieii
KEGG pathway ske03010
Organism: Sanguibacter keddieii (Prokaryotes > Bacteria > Actinomycetota > Sanguibacter)
Projected from a reference pathway through KEGG orthologs, so not all of it need apply to this organism.
Class: Genetic Information Processing > Translation

[Genes]
* Sked_20190: SSU ribosomal protein S1P [K02945]
* Sked_23610: SSU ribosomal protein S2P [K02967]
* Sked_29680: SSU ribosomal protein S3P [K02982]
* Sked_17660: SSU ribosomal protein S4P [K02986]
* Sked_29570: SSU ribosomal protein S5P [K02988]
* Sked_37810: SSU ribosomal protein S6P [K02990]
* Sked_29800: SSU ribosomal protein S7P [K02992]
* Sked_29600: SSU ribosomal protein S8P [K02994]
* Sked_29350: SSU ribosomal protein S9P [K02996]
* Sked_29750: SSU ribosomal protein S10P [K02946]
* Sked_29470: SSU ribosomal protein S11P [K02948]
* Sked_29810: SSU ribosomal protein S12P [K02950]
* Sked_29480: SSU ribosomal protein S13P [K02952]
* Sked_36480: SSU ribosomal protein S14P [K02954]
* Sked_29610: SSU ribosomal protein S14P [K02954]
* Sked_23390: SSU ribosomal protein S15P [K02956]
* Sked_23750: SSU ribosomal protein S16P [K02959]
* Sked_29650: SSU ribosomal protein S17P [K02961]
* Sked_37790: SSU ribosomal protein S18P [K02963]
* Sked_29700: SSU ribosomal protein S19P [K02965]
* Sked_13310: SSU ribosomal protein S20P [K02968]
* Sked_29860: LSU ribosomal protein L1P [K02863]
* Sked_29710: LSU ribosomal protein L2P [K02886]
* Sked_29740: LSU ribosomal protein L3P [K02906]
* Sked_29730: LSU ribosomal protein L4P [K02926]
* Sked_29620: LSU ribosomal protein L5P [K02931]
* Sked_29590: LSU ribosomal protein L6P [K02933]
* Sked_29840: LSU ribosomal protein L12P [K02935]
* Sked_37780: LSU ribosomal protein L9P [K02939]
* Sked_29850: LSU ribosomal protein L10P [K02864]
* Sked_29870: LSU ribosomal protein L11P [K02867]
* Sked_29360: LSU ribosomal protein L13P [K02871]
* Sked_29640: LSU ribosomal protein L14P [K02874]
* Sked_29550: LSU ribosomal protein L15P [K02876]
* Sked_29670: LSU ribosomal protein L16P [K02878]
* Sked_29450: LSU ribosomal protein L17P [K02879]
* Sked_29580: LSU ribosomal protein L18P [K02881]
* Sked_23710: LSU ribosomal protein L19P [K02884]
* Sked_22410: LSU ribosomal protein L20P [K02887]
* Sked_11400: LSU ribosomal protein L21P [K02888]
* Sked_29690: LSU ribosomal protein L22P [K02890]
* Sked_29720: LSU ribosomal protein L23P [K02892]
* Sked_29630: LSU ribosomal protein L24P [K02895]
* Sked_30150: LSU ribosomal protein L25P [K02897]
* Sked_11410: LSU ribosomal protein L27P [K02899]
* Sked_11200: LSU ribosomal protein L28P [K02902]
* Sked_36500: LSU ribosomal protein L28P [K02902]
* Sked_29660: LSU ribosomal protein L29P [K02904]
* Sked_29560: LSU ribosomal protein L30P [K02907]
* Sked_09910: LSU ribosomal protein L31P [K02909]
* Sked_36470: LSU ribosomal protein L31P [K02909]
* Sked_11280: LSU ribosomal protein L32P [K02911]
* Sked_36450: LSU ribosomal protein L32P [K02911]
* Sked_07670: LSU ribosomal protein L33P [K02913]
* Sked_36490: LSU ribosomal protein L33P [K02913]
* Sked_38060: LSU ribosomal protein L34P [K02914]
* Sked_22420: LSU ribosomal protein L35P [K02916]
* Sked_36460: LSU ribosomal protein L36P [K02919]
* Sked_29490: LSU ribosomal protein L36P [K02919]
* Sked_06910: 16S ribosomal RNA [K01977]
* Sked_10550: 16S ribosomal RNA [K01977]
* Sked_37140: 16S ribosomal RNA [K01977]
* Sked_22220: 16S ribosomal RNA [K01977]
* Sked_37130: 23S ribosomal RNA [K01980]
* Sked_22210: 23S ribosomal RNA [K01980]
* Sked_10560: 23S ribosomal RNA [K01980]
* Sked_06920: 23S ribosomal RNA [K01980]
* Sked_06930: 5S ribosomal RNA [K01985]
* Sked_10570: 5S ribosomal RNA [K01985]
* Sked_37120: 5S ribosomal RNA [K01985]
* Sked_22200: 5S ribosomal RNA [K01985]
